D-alanine biosynthesis in Thermanaerovibrio velox DSM 12556

Class: Amino-acid biosynthesis. Proteins placed by automatic annotation (unreviewed entries).

Sub-pathway: D-alanine from L-alanine
Step 1 of 1: alanine racemase (EC 5.1.1.1). Genes: TheveDRAFT_0633 (H0UQW3)
  L-alanine = D-alanine [RHEA:20249]
